Oxidative phosphorylation in Erythrobacter litoralis

Class: Energy metabolism. Proteins placed by automatic annotation (unreviewed entries).

Member: cytochrome-c oxidase (EC 7.1.1.9). Genes: EH32_13905 (A0A074MDH5), EH32_04845 (A0A074N2N7)
  4 Fe(II)-[cytochrome c] + O2 + 8 H(+)(in) = 4 Fe(III)-[cytochrome c] + 2 H2O + 4 H(+)(out) [RHEA:11436]
Other members. Genes: EH32_13920 (A0A074MHB5)
